Organism: Homo sapiens

Predicted complexes listed under this subunit:
- HEATR3, [this subunit] [hu.MAP]
- ESYT2, [this subunit] [hu.MAP3]
- [this subunit], FANCD2 [hu.MAP2]
- ESYT2, CDKAL1, [this subunit] [hu.MAP3]
- TNPO2, KIF14, [this subunit], SAAL1, TNPO3 [hu.MAP]
- LTN1, [this subunit], FANCD2, TFB2M, ATXN10 [hu.MAP2]
- TNPO2, THADA, HEATR3, CIP2A, [this subunit], SAAL1, VSIG2, XPO6, FANCD2, XPO4, XPO5, ATXN10, IPO11, XPO7, TNPO3 [hu.MAP2]
- TNPO2, ARFIP2, TRIP13, THADA, HEATR3, PUSL1, CIP2A, [this subunit], SAAL1, VSIG2, XPO6, MTG1, FANCD2, XPO4, TFB2M, XPO5, ATXN10, IPO11, XPO7, TNPO3 [hu.MAP2]
- TNPO2, BTAF1, IPO8, GSDME, RANBP6, SPN, PEX19, EIF2B2, KNTC1, EIF2B1, HEATR3, NOP9, SLC39A11, MIGA1, CIP2A, [this subunit], HOOK2, VSIG2, IPO9, XPO4, XPO5, FAM114A2, DIAPH3, EXOG, TNPO3 [hu.MAP3]

Subunit: TNPO1